Organism: Carpinus fangiana
Source: MapMan bin assignment (PLAZA 5.0)

Genes assigned to this bin (1):
- Cfa020647

MapMan bin: Coenzyme metabolism > lipoic acid biosynthesis > lipoyltransferase
Identifier: 7.15.2
Parent bin: Coenzyme metabolism > lipoic acid biosynthesis
